EMBL GEMs Bradyrhizobium erythrophlei GAS242: Tyrosine, Tryptophan, and Phenylalanine Metabolism
Organism: Bradyrhizobium erythrophlei GAS242
22 reactions and 30 genes.
The model file names no subsystems; reactions are grouped by the subsystem or pathway that their identifiers have in BiGG, VMH, KEGG or MetaCyc, so a group may be only a fragment of its pathway.

1. 3-deoxy-D-arabino-heptulosonate 7-phosphate synthetase, EC 2.5.1.54
   D-Erythrose 4-phosphate + H2O + Phosphoenolpyruvate => 2-Dehydro-3-deoxy-D-arabino-heptonate 7-phosphate + Phosphate  (cytosol)
   Genes: WP_079566869.1 or WP_079568751.1 or WP_079569236.1

2. 3-dehydroquinate synthase, EC 4.2.3.4
   2-Dehydro-3-deoxy-D-arabino-heptonate 7-phosphate => 3-Dehydroquinate + Phosphate  (cytosol)
   Genes: WP_079565497.1 or WP_079566445.1 or WP_079572018.1

3. 3-dehydroquinate dehydratase, irreversible, EC 4.2.1.10
   3-Dehydroquinate => 3-Dehydroshikimate + H2O  (cytosol)
   Genes: WP_079569152.1 or WP_079573075.1

4. Shikimate dehydrogenase, EC 1.1.1.282
   3-Dehydroshikimate + H+ + NADPH <=> NADP+ + Shikimate  (cytosol)
   Genes: WP_079567249.1

5. Shikimate kinase, EC 2.7.1.71
   ATP + Shikimate => ADP + H+ + Shikimate 5-phosphate  (cytosol)
   Genes: WP_079565498.1 or WP_079566445.1

6. 3-phosphoshikimate 1-carboxyvinyltransferase, EC 2.5.1.19
   Phosphoenolpyruvate + Shikimate 5-phosphate <=> 5-O-(1-Carboxyvinyl)-3-phosphoshikimate + Phosphate  (cytosol)
   Genes: WP_079565740.1

7. Chorismate synthase, EC 4.2.3.5
   5-O-(1-Carboxyvinyl)-3-phosphoshikimate => Chorismate + Phosphate  (cytosol)
   Genes: WP_079572578.1

8. Anthranilate synthase, EC 4.1.3.27
   Chorismate + L-Glutamine => Anthranilate + L-Glutamate + H+ + Pyruvate  (cytosol)
   Genes: WP_079564214.1

9. Anthranilate phosphoribosyltransferase, EC 2.4.2.18
   Anthranilate + 5-Phospho-alpha-D-ribose 1-diphosphate => Diphosphate + N-(5-Phospho-D-ribosyl)anthranilate  (cytosol)
   Genes: WP_079569862.1

10. Phosphoribosylanthranilate isomerase (irreversible), EC 5.3.1.24
   N-(5-Phospho-D-ribosyl)anthranilate => 1-(2-Carboxyphenylamino)-1-deoxy-D-ribulose 5-phosphate  (cytosol)
   Genes: WP_079565735.1

11. Indole-3-glycerol-phosphate synthase, EC 4.1.1.48
   1-(2-Carboxyphenylamino)-1-deoxy-D-ribulose 5-phosphate + H+ => C'-(3-Indolyl)-glycerol 3-phosphate + CO2 + H2O  (cytosol)
   Genes: WP_079569863.1

12. Tryptophan synthase (indoleglycerol phosphate), EC 4.2.1.20
   C'-(3-Indolyl)-glycerol 3-phosphate + L-Serine => Glyceraldehyde 3-phosphate + H2O + L-Tryptophan  (cytosol)
   Genes: WP_079565733.1 and WP_079565734.1

13. Tryptophan synthase (indoleglycerol phosphate), EC 4.2.1.20
   C'-(3-Indolyl)-glycerol 3-phosphate => Glyceraldehyde 3-phosphate + Indole  (cytosol)
   Genes: WP_079565733.1

14. Tryptophan synthase (indole), EC 4.2.1.20
   Indole + L-Serine => H2O + L-Tryptophan  (cytosol)
   Genes: WP_079565734.1

15. Phenylalanine transaminase, EC 2.6.1.9
   2-Oxoglutarate + L-Phenylalanine <=> L-Glutamate + Phenylpyruvate  (cytosol)
   Genes: WP_079563954.1 or WP_079565823.1 or WP_079566868.1 or WP_079568767.1 or WP_079570174.1 or WP_079570577.1 or WP_079572615.1 or WP_079573281.1 or WP_079573501.1

16. Tyrosine transaminase, EC 2.6.1.1, 2.6.1.5, 2.6.1.57
   2-Oxoglutarate + L-Tyrosine <=> 3-(4-Hydroxyphenyl)pyruvate + L-Glutamate  (cytosol)
   Genes: WP_079565823.1 or WP_079566868.1 or WP_079568767.1 or WP_079570174.1 or WP_079570577.1 or WP_079572615.1 or WP_079573501.1

17. Indolepyruvate ferredoxin oxidoreductase (hydroxyphenylpyvurate)
   3-(4-Hydroxyphenyl)pyruvate + CoA + Ferredoxin (oxidized form 4:2) <=> CO2 + H+ + 4 Hydroxyphenylacetyl CoA C29H42N7O18P3S + Ferredoxin (reduced form 4:2)  (cytosol)

18. Indolepyruvate ferredoxin oxidoreductase
   CoA + Indolepyruvate + Ferredoxin (oxidized form 4:2) <=> CO2 + H+ + Ferredoxin (reduced form 4:2) + S-2-(indol-3-yl)acetyl-CoA  (cytosol)

19. Chorismate mutase, EC 5.4.99.5
   Chorismate => Prephenate  (cytosol)
   Genes: WP_079566869.1

20. Prephenate dehydrogenase, EC 1.3.1.12
   NAD+ + Prephenate => 3-(4-Hydroxyphenyl)pyruvate + CO2 + NADH  (cytosol)
   Genes: WP_079565740.1 or WP_079566867.1

21. Prephenate dehydratase, EC 4.2.1.91
   H+ + Prephenate => CO2 + H2O + Phenylpyruvate  (cytosol)
   Genes: WP_079565087.1

22. Indole 3 pyruvate decarboxylase, EC 4.1.1.74
   H+ + Indolepyruvate <=> CO2 + Indole 3 acetaldehyde  (cytosol)
   Genes: WP_079569212.1